# Cell wall organisation > sporopollenin > exine wall formation > exine patterning factor (NEF1)

Organism: Triticum aestivum
Source: MapMan bin assignment (PLAZA 5.0)

Genes assigned to this bin (3):
- LOC123102076 (uncharacterized LOC123102076)
- LOC123110195 (uncharacterized LOC123110195)
- LOC123119241 (uncharacterized LOC123119241)

Identifier: 21.8.3.2
Parent bin: Cell wall organisation > sporopollenin > exine wall formation
